EMBL GEMs Leptospira kmetyi serovar Malaysia str Bejo Iso9: 4 hydroxyphenylacetate catabolism
Organism: Leptospira kmetyi serovar Malaysia str Bejo Iso9
6 reactions and 3 genes.
The model file names no subsystems; reactions are grouped by the subsystem or pathway that their identifiers have in BiGG, VMH, KEGG or MetaCyc, so a group may be only a fragment of its pathway.

1. 4 hydroxyphenylacetate 3 monooxygenase nadh, EC 1.14.14.9
   H+ + NADH + O2 + 4-Hydroxyphenylacetate → H2O + NAD+ + 3-4-Dihydroxyphenylacetate  (cytosol)
   Genes: WP_010575798.1

2. 3 4 dihydroxyphenylacetate 2 3 dioxygenase, EC 1.13.11.15
   O2 + 3-4-Dihydroxyphenylacetate → H+ + 2-Hydroxy-5-carboxymethylmuconate-Semialdehyde  (cytosol)
   Genes: WP_010575251.1

3. 4 carboxy 2 hydroxymuconate 6 semialdehyde dehydrogenase, EC 1.2.1.60
   H2O + NAD+ + 2-Hydroxy-5-carboxymethylmuconate-Semialdehyde → 2 H+ + NADH + 5-Carboxymethyl-2-hydroxymuconate  (cytosol)

4. 5 carboxy 2 oxohept 3 enedioate decarboxylation
   H+ + 5-Carboxy-2-oxohept-3-enedioate → CO2 + 2-Hydroxyhepta-2-4-dienedioate  (cytosol)
   Genes: WP_020985621.1

5. 2hh24dd hydratase
   H2O + 2-Hydroxyhepta-2-4-dienedioate → 4-Hydroxy-2-ketopimelate  (cytosol)

6. 4h2kpi Lyase, EC 4.1.2.52
   4-Hydroxy-2-ketopimelate → Pyruvate + Succinic semialdehyde  (cytosol)

Genes: WP_010575251.1, WP_010575798.1, WP_020985621.1